SHC-mediated cascade:FGFR4

Organism: Gallus gallus
Source: Reactome R-GGA-5654719

Inferred computationally, by protein orthology, from the curated human pathway; names of forms and residue numbers follow that pathway's proteins.

PMID: 9480847, 18840094, 8264585, 9045692, 7559490, 15863030

Part of: Downstream signaling of activated FGFR4

Steps in order:

Step 1: Activated FGFR4 binds SHC1
Inputs: Activated FGFR4 [plasma membrane] + SHC1-3 [cytosol]
Outputs: Activated FGFR4:SHC1 [plasma membrane]
Where:
  Activated FGFR4 = any of Activated FGFR4 homodimer, Activated FGFR4 bound to FGF19:BetaKlotho
  Activated FGFR4 homodimer = complex of HS, 2 p-5Y-FGFR4, 2 FGFR4-binding FGFs
  HS = heparan sulfate
  p-5Y-FGFR4: with O4'-phospho-L-tyrosine at 643, O4'-phospho-L-tyrosine at 642, O4'-phospho-L-tyrosine at 719, O4'-phospho-L-tyrosine at 754, O4'-phospho-L-tyrosine at 764
  FGFR4-binding FGFs = any of FGF1, FGF2(143-288), FGF4(31-206), FGF8-1, FGF9, FGF16, FGF18, FGF19, FGF20, GalNAc-T178-FGF23(25-251)
  GalNAc-T178-FGF23(25-251): with O-(N-acetylamino)galactosyl-L-threonine at 178
  Activated FGFR4 bound to FGF19:BetaKlotho = complex of 2 p-5Y-FGFR4, 2 KLB, 2 FGF19
  Activated FGFR4:SHC1 = complex of SHC1-3, Activated FGFR4
PMID: 9480847, 18840094, 9045692, 7559490
Follows, from another pathway: Autocatalytic phosphorylation of FGFR4 (in FGFR4 ligand binding and activation); Autocatalytic phosphorylation of BetaKlotho-bound FGFR4 (in betaKlotho-mediated ligand binding)
Followed by: step 2

Step 2: Activated FGFR4 phosphorylates SHC1
Inputs: Activated FGFR4:SHC1 [plasma membrane] + 3 ATP [cytosol]
Outputs: 3 ADP [cytosol] + Activated FGFR4:pY-SHC1 [plasma membrane]
Catalysed by: Activated FGFR4:SHC1 [plasma membrane], protein tyrosine kinase activity (EC 2.7.10.2)
Where:
  Activated FGFR4:pY-SHC1 = complex of phospho-SHC1(156-583) {O4'-phospho-L-tyrosine at 194, O4'-phospho-L-tyrosine at 195, O4'-phospho-L-tyrosine at 272}, Activated FGFR4
PMID: 18840094, 8264585, 9045692, 7559490
Followed by: step 3

Step 3: Activated FGFR4:p-SHC1 binds GRB2:SOS1
Inputs: Activated FGFR4:pY-SHC1 [plasma membrane] + GRB2-1:SOS1 [cytosol]
Outputs: Activated FGFR4:pY-SHC1:GRB2:SOS1 [plasma membrane]
Where:
  GRB2-1:SOS1 = complex of SOS1, GRB2-1
  Activated FGFR4:pY-SHC1:GRB2:SOS1 = complex of Activated FGFR4:pY-SHC1, GRB2-1:SOS1
PMID: 9480847, 9045692, 7559490
Followed by: step 4
Leads on, in another pathway, to: RAS GEFs promote RAS nucleotide exchange (in RAF/MAP kinase cascade)

Step 4: Activated FGFR4:p-SHC1:GRB2:SOS1 activates RAS nucleotide exchange
Inputs: GTP [cytosol] + p21 RAS:GDP [plasma membrane]
Outputs: p21 RAS:GTP [plasma membrane] + GDP [cytosol]
Catalysed by: Activated FGFR4:pY-SHC1:GRB2:SOS1 [plasma membrane], guanyl-nucleotide exchange factor activity
Where:
  p21 RAS:GDP = complex of mature p21 RAS, GDP
  mature p21 RAS = any of S-Farn-Me PalmS NRAS, S-Farn-Me-2xPalmS HRAS
  S-Farn-Me PalmS NRAS: with S-farnesyl-L-cysteine methyl ester at 186, S-palmitoyl-L-cysteine at 181
  S-Farn-Me-2xPalmS HRAS: with S-farnesyl-L-cysteine methyl ester at 186, S-palmitoyl-L-cysteine at 181, S-palmitoyl-L-cysteine at 184
  p21 RAS:GTP = complex of mature p21 RAS, GTP
PMID: 8493579

Genes (17): FGF1, FGF16, FGF18, FGF19, FGF2, FGF20, FGF23, FGF4, FGF8, FGF9, FGFR4, GRB2, HRAS, KLB, NRAS, SHC1, SOS1